Pathway: Nitrogen metabolism - Cryptococcus gattii
KEGG pathway cgi00910
Organism: Cryptococcus gattii (Eukaryotes > Fungi > Basidiomycetes > Tremellomycetes)
Genes are placed on KEGG's reference pathway by orthology. The organism may not use every step.
Class: Metabolism > Energy metabolism

The biological process of the nitrogen cycle is a complex interplay among different microorganisms catalyzing different reactions, where nitrogen is found in various oxidation states ranging from +5 in nitrate to -3 in ammonia. The core nitrogen cycle involves four reduction pathways and two oxidation pathways. Nitrogen fixation is the process of reducing atmospheric molecular nitrogen to ammonia, a biologically useful reduced form incorporated into amino acids and other vital compounds. The ability of fixing atmospheric nitrogen by the nitrogenase enzyme complex is present in restricted prokaryotes (diazotrophs). The other reduction pathways are assimilatory nitrate reduction and dissimilatory nitrate reduction both for conversion to ammonia, and denitrification. Denitrification is a respiration in which nitrate or nitrite is reduced as a terminal electron acceptor under low oxygen or anoxic conditions, producing gaseous nitrogen compounds (N2, NO and N2O) to the atmosphere. The two oxidation pathways are nitrification and anaerobic ammonium oxidation (anammox). Nitrification is the oxidation of ammonia (NH3) with oxygen into nitrite followed by the oxidation of nitrite into nitrate. The first step is performed by ammonia-oxidizing microorganisms (e.g., Nitrosomonas and Nitrosococcus) and the second step by nitrite-oxidizing microorganisms (e.g., Nitrobacter). Anammox is a biochemical process of oxidizing ammonium (NH4+) into dinitrogen gas (N2) using nitrite as an electron acceptor. It occurs in the anammoxosome, a membrane bound compartment inside the cytoplasm, of anammox bacteria (e.g., Planctomycetes).

Reactions
* Ammonia => L-Glutamine. ATP + L-Glutamate + Ammonia <=> ADP + Orthophosphate + L-Glutamine (R00253, EC 6.3.1.2). Catalysed by glutamine synthetase: CGB_A4510W, CGB_A7680C.
* L-Glutamate <=> Ammonia. L-Glutamate + NAD+ + H2O <=> 2-Oxoglutarate + Ammonia + NADH + H+ (R00243, EC 1.4.1.2). Catalysed by glutamate dehydrogenase: CGB_J2380W.
* L-Glutamate <=> Ammonia. L-Glutamate + NADP+ + H2O <=> 2-Oxoglutarate + Ammonia + NADPH + H+ (R00248, EC 1.4.1.4). Catalysed by glutamate dehydrogenase (NADP+): CGB_C1440C.
* L-Glutamine => L-Glutamate. 2 L-Glutamate + NAD+ <=> L-Glutamine + 2-Oxoglutarate + NADH + H+ (R00093, EC 1.4.1.14). Catalysed by glutamate synthase (NADH): CGB_I4060C.
* CO2 => HCO3-. HCO3- + H+ <=> CO2 + H2O (R10092, EC 4.2.1.1). Catalysed by carbonic anhydrase: CGB_C6340W, CGB_D2290W.
* HCO3- + Cyanate => Carbamate. Cyanate + H+ + HCO3- <=> CO2 + Carbamate (R03546, EC 4.2.1.104). Catalysed by cyanate lyase: CGB_D7640W.

Compounds on the reference map, across all species
Oxygen; CO2; Ammonia; L-Glutamate; Formate; L-Glutamine; Nitrite; Carbamoyl phosphate; Hydroxylamine; Nitrate; HCO3-; Formamide; Nitric oxide; Nitrogen; Nitrile; Nitrous oxide; Cyanate; Carbamate; Hydrazine; Nitroalkane

Related pathways
* Arginine biosynthesis; Alanine, aspartate and glutamate metabolism; Cyanoamino acid metabolism; Glyoxylate and dicarboxylate metabolism; Methane metabolism
